Clusters of the STRING functional association network
Organism: Pseudomonas parafulva
Each line gives the genes, then the name.

AIZ31826.1, AIZ32086.1, AIZ32428.1, AIZ32680.1, AIZ32778.1, AIZ33011.1, AIZ33256.1, AIZ33293.1, AIZ33294.1, AIZ33421.1, AIZ34163.1, AIZ34164.1, AIZ34165.1, AIZ34295.1, AIZ34638.1, AIZ35246.1, AIZ35361.1 -> Mixed, incl. Listeria monocytogenes entry into host cells, and AAA domain
AIZ31826.1, AIZ32680.1, AIZ32778.1, AIZ33011.1, AIZ34163.1, AIZ34164.1, AIZ34165.1, AIZ34295.1, AIZ34638.1, AIZ35246.1, AIZ35361.1 -> Mixed, incl. Protein ubiquitination, and AAA domain
AIZ32778.1, AIZ33011.1, AIZ34163.1, AIZ34164.1, AIZ34165.1, AIZ35361.1 -> Mixed, incl. AAA domain, and HDOD domain
rlmE, map, AIZ34251.1, AIZ34906.1, AIZ35287.1 -> RNA helicase activity, and NusB family
AIZ33502.1, AIZ33832.1, AIZ34263.1, AIZ34488.1, AIZ35153.1 -> Mixed, incl. PilZ domain, and SPOR domain
AIZ32760.1, AIZ32762.1, AIZ32763.1, AIZ32764.1, AIZ35573.1 -> Amyloid fibril formation, and Proteolysis
AIZ35504.1, AIZ35505.1, AIZ31616.1, AIZ31717.1, AIZ31908.1, AIZ31968.1, AIZ32005.1, AIZ32288.1, AIZ32310.1, AIZ32742.1, AIZ34382.1 -> Pore complex, and OmpA family
AIZ31717.1, AIZ32005.1, AIZ32288.1, AIZ32310.1, AIZ32742.1, AIZ34382.1 -> Pore complex, and Nucleoside transport
AIZ31641.1, AIZ35512.1, AIZ32038.1, AIZ32065.1, AIZ32724.1, AIZ33223.1, AIZ33224.1, AIZ33718.1, AIZ33967.1, AIZ34363.1, AIZ34364.1, AIZ34365.1, AIZ34630.1, AIZ34889.1, AIZ35686.1, AIZ35687.1, AIZ34973.1, AIZ35295.1, AIZ35401.1, AIZ35404.1 -> Mixed, incl. Pili assembly chaperone PapD, C-terminal domain, and Pilus
AIZ31641.1, AIZ35512.1, AIZ33223.1, AIZ33224.1, AIZ33718.1, AIZ33967.1, AIZ34363.1, AIZ34364.1, AIZ34365.1, AIZ34889.1, AIZ35686.1, AIZ35687.1, AIZ34973.1, AIZ35295.1 -> Mixed, incl. Pili assembly chaperone PapD, C-terminal domain, and Pertactin
AIZ33223.1, AIZ33224.1, AIZ34363.1, AIZ34364.1, AIZ34365.1 -> Pili assembly chaperone PapD, C-terminal domain, and PapC N-terminal domain
AIZ31641.1, AIZ33718.1, AIZ33967.1, AIZ34889.1, AIZ35295.1 -> Mixed, incl. Pertactin, and Bacterial protein of unknown function (DUF903)
AIZ31611.1, der, AIZ33537.1, prmB, cmk, prmC, prfA, AIZ34129.1, lolB, pth, ychF, obgE, engB, mnmE, gidA, rsmG, rsmD, rlmB -> Mixed, incl. rRNA (guanine) methyltransferase activity, and 50S ribosome-binding GTPase
AIZ31611.1, obgE, engB, mnmE, gidA, rsmG, rlmB -> Mixed, incl. rRNA (guanine) methyltransferase activity, and 50S ribosome-binding GTPase
AIZ34662.1, AIZ34811.1, AIZ35263.1, AIZ35264.1, AIZ35709.1 -> Mixed, incl. acetyl-CoA hydrolase activity, and Positive regulation of cellular component organization
AIZ31609.1, AIZ31926.1, AIZ31997.1, AIZ32124.1, AIZ32125.1, AIZ32545.1, AIZ32547.1, AIZ32733.1, AIZ32851.1, AIZ35579.1, AIZ32852.1, AIZ32853.1, AIZ33035.1, AIZ33066.1, AIZ33067.1, AIZ33112.1, AIZ33113.1, AIZ35605.1, AIZ33627.1, AIZ33692.1, AIZ33693.1, AIZ33835.1, AIZ35634.1, AIZ33935.1, AIZ34016.1, AIZ34065.1, AIZ34346.1, AIZ34400.1, AIZ34401.1, AIZ34469.1, AIZ34471.1, AIZ34771.1, AIZ34950.1, AIZ34951.1, AIZ35077.1, AIZ35084.1 -> Mostly uncharacterized, incl. N-acetyltransferase activity, and Hydrolase activity, hydrolyzing O-glycosyl compounds
AIZ31609.1, AIZ31926.1, AIZ31997.1, AIZ32124.1, AIZ32125.1, AIZ32545.1, AIZ32547.1, AIZ32851.1, AIZ35579.1, AIZ32852.1, AIZ32853.1, AIZ33035.1, AIZ33066.1, AIZ33067.1, AIZ35605.1, AIZ33627.1, AIZ33835.1, AIZ35634.1, AIZ33935.1, AIZ34016.1, AIZ34065.1, AIZ34346.1, AIZ34400.1, AIZ34401.1, AIZ34469.1, AIZ34471.1, AIZ34771.1, AIZ34950.1, AIZ34951.1, AIZ35077.1, AIZ35084.1 -> Mostly uncharacterized, incl. Acetyltransferase (GNAT) family, and WYL domain
AIZ31609.1, AIZ31926.1, AIZ31997.1, AIZ32124.1, AIZ32125.1, AIZ32545.1, AIZ32547.1, AIZ33035.1, AIZ33066.1, AIZ33067.1, AIZ35605.1, AIZ33627.1, AIZ33835.1, AIZ35634.1, AIZ33935.1, AIZ34016.1, AIZ34065.1, AIZ34346.1, AIZ34400.1, AIZ34401.1, AIZ34771.1, AIZ34950.1, AIZ34951.1, AIZ35077.1, AIZ35084.1 -> Mostly uncharacterized, incl. Acetyltransferase (GNAT) family, and WYL domain
AIZ31609.1, AIZ31926.1, AIZ32124.1, AIZ32125.1, AIZ32545.1, AIZ32547.1, AIZ33035.1, AIZ33066.1, AIZ33067.1, AIZ35605.1, AIZ33835.1, AIZ35634.1, AIZ34016.1, AIZ34065.1, AIZ34346.1, AIZ34771.1, AIZ34950.1, AIZ34951.1, AIZ35077.1, AIZ35084.1 -> Mostly uncharacterized, incl. Acetyltransferase (GNAT) family, and WYL domain
AIZ31609.1, AIZ31926.1, AIZ33035.1, AIZ33066.1, AIZ33067.1, AIZ33835.1, AIZ35634.1, AIZ34016.1, AIZ34065.1, AIZ34346.1, AIZ34771.1, AIZ34950.1, AIZ34951.1, AIZ35077.1, AIZ35084.1 -> Mostly uncharacterized, incl. WYL domain, and Protein adenylylation
AIZ31926.1, AIZ33066.1, AIZ33067.1, AIZ33835.1, AIZ35634.1, AIZ34016.1, AIZ34346.1, AIZ34771.1, AIZ35077.1, AIZ35084.1 -> Mixed, incl. WYL domain, and Protein adenylylation
AIZ31926.1, AIZ33835.1, AIZ34346.1, AIZ34771.1, AIZ35077.1 -> Mixed, incl. Ubiquitin-protein transferase activity, and RTX calcium-binding nonapeptide repeat (4 copies)
AIZ33323.1, AIZ33324.1, AIZ33325.1, AIZ33326.1, AIZ33327.1, AIZ33328.1 -> Mixed, incl. Domain of unknown function (DUF4398), and Ubiquinone binding
sbcB, AIZ33877.1, AIZ33878.1, AIZ35706.1, AIZ35232.1, AIZ35233.1, AIZ35234.1 -> Mixed, incl. Lipocalin-like domain, and SmpA / OmlA family
AIZ33686.1, AIZ33687.1, AIZ33997.1, AIZ33998.1, AIZ35054.1, AIZ35056.1 -> Mixed, incl. rRNA catabolic process, and Response to oxygen-containing compound
AIZ31565.1, AIZ31678.1, AIZ32316.1, AIZ32317.1, AIZ32318.1, AIZ32319.1, AIZ32321.1, AIZ35542.1, AIZ32344.1, AIZ32448.1, AIZ32449.1, AIZ32614.1, AIZ32727.1, AIZ32805.1, AIZ32970.1, AIZ33090.1, AIZ33573.1, AIZ34222.1, AIZ34519.1, AIZ34624.1, AIZ34849.1, AIZ34850.1, AIZ34851.1, AIZ34852.1, AIZ34884.1, AIZ34885.1, AIZ34886.1, AIZ34887.1, AIZ34888.1 -> Mostly uncharacterized, incl. Protein of unknown function (DUF1161), and Inhibitor of vertebrate lysozyme (Ivy)
AIZ31565.1, AIZ31678.1, AIZ32344.1, AIZ32614.1, AIZ32727.1, AIZ32805.1, AIZ32970.1, AIZ33090.1, AIZ33573.1, AIZ34222.1, AIZ34624.1, AIZ34849.1, AIZ34850.1, AIZ34851.1, AIZ34852.1, AIZ34884.1, AIZ34885.1, AIZ34886.1, AIZ34887.1, AIZ34888.1 -> Mixed, incl. Protein of unknown function (DUF1161), and Inhibitor of vertebrate lysozyme (Ivy)
AIZ31565.1, AIZ32344.1, AIZ32614.1, AIZ33573.1, AIZ34222.1, AIZ34849.1, AIZ34850.1, AIZ34851.1, AIZ34852.1, AIZ34887.1, AIZ34888.1 -> Mixed, incl. Inhibitor of vertebrate lysozyme (Ivy), and Response to osmotic stress
AIZ31565.1, AIZ32344.1, AIZ32614.1, AIZ33573.1, AIZ34850.1, AIZ34852.1 -> Mixed, incl. Cell pole, and Bacterial protein of unknown function (DUF903)
AIZ32727.1, AIZ32805.1, AIZ32970.1, AIZ34884.1, AIZ34885.1, AIZ34886.1 -> Mixed, incl. Protein of unknown function (DUF1161), and Stress-induced bacterial acidophilic repeat motif
AIZ32316.1, AIZ32317.1, AIZ32318.1, AIZ32319.1, AIZ32321.1, AIZ35542.1 -> Mixed, incl. dGTP catabolic process, and DUF883 N-terminal domain
AIZ32061.1, AIZ32062.1, AIZ32063.1, AIZ32197.1, AIZ32198.1, AIZ32199.1, AIZ33304.1, AIZ33305.1, AIZ33307.1, AIZ33308.1, AIZ33309.1 -> Mixed, incl. 1,4-dihydroxy-2-naphthoyl-CoA thioesterase activity, and Amidohydrolase
AIZ32061.1, AIZ32062.1, AIZ32063.1, AIZ32197.1, AIZ32198.1, AIZ32199.1 -> Mixed, incl. Domain of Unknown Function (DUF748), and Bacterial nucleoid
prmB, prmC, prfA, pth, ychF -> Peptidyl-glutamine methylation, and aminoacyl-tRNA hydrolase activity
AIZ33304.1, AIZ33305.1, AIZ33307.1, AIZ33308.1, AIZ33309.1 -> 1,4-dihydroxy-2-naphthoyl-CoA thioesterase activity, and Amidohydrolase
AIZ31524.1, AIZ32012.1, AIZ32013.1, AIZ32014.1, AIZ32278.1, AIZ32279.1, AIZ32726.1, AIZ33280.1, AIZ33281.1, kdpC, kdpB, kdpA, AIZ33285.1, AIZ33286.1, AIZ33288.1, AIZ33289.1, AIZ33290.1, AIZ33291.1, AIZ34712.1, AIZ34996.1 -> Mixed, incl. Potassium ion transport, and Cellular response to oxidative stress
AIZ33280.1, AIZ33281.1, kdpC, kdpB, kdpA, AIZ33285.1, AIZ33286.1, AIZ33288.1, AIZ33289.1, AIZ33290.1, AIZ33291.1 -> Mixed, incl. P-type potassium transmembrane transporter activity, and Ion channel
AIZ33280.1, AIZ33281.1, kdpC, kdpB, kdpA, AIZ33285.1 -> P-type potassium transmembrane transporter activity, and Ion channel
AIZ31524.1, AIZ32278.1, AIZ32279.1, AIZ34712.1, AIZ34996.1 -> Sodium/hydrogen exchanger family, and Flavodoxin-like fold
AIZ31805.1, AIZ32150.1, AIZ32151.1, AIZ32231.1, AIZ32232.1, AIZ32233.1, AIZ32234.1, AIZ32236.1, AIZ32237.1, AIZ32238.1, AIZ32239.1, AIZ32447.1, AIZ35551.1, AIZ32584.1, AIZ32586.1, AIZ32587.1, AIZ33386.1, AIZ33387.1, AIZ33852.1, AIZ33857.1, AIZ34095.1, AIZ34096.1, AIZ34174.1, AIZ34175.1, AIZ34176.1, AIZ34177.1, AIZ34178.1, AIZ34179.1, AIZ34180.1, AIZ34181.1, AIZ34472.1 -> Mostly uncharacterized, incl. Tyrosinase activity, and Universal stress protein family
